# Sulfur relay system - Pseudomonas knackmussii
KEGG pathway pkc04122
Organism: Pseudomonas knackmussii (Prokaryotes > Bacteria > other Gammaproteobacteria > Pseudomonas)
The steps and any description are KEGG's general ones. This genome's genes are matched to them by orthology.
Class: Genetic Information Processing > Folding, sorting and degradation

Ubiquitin and ubiquitin-like proteins (Ubls) are signalling messengers that control many cellular functions, such as cell proliferation, apoptosis, and DNA repair. It is suggested that Ub-protein modification evolved from prokaryotic sulfurtransfer systems. Molybdenum cofactor (Moco) and thiamin are sulfur-containing cofactors whose biosynthesis includes a key sulfur transfer step that uses unique sulfur carrier proteins, MoaD and ThiS. Ubiquitin, MoaD, and ThiS are all structurally related proteins whose C-termini are activated through adenylation by homologous E1-like enzymes. s2T biosynthesis may share similar chemistry with Moco and thiamin synthesis. In Saccharomyces cerevisiae, Urm1 and Uba4 function as part of a ubl protein conjugation system, though they have sequence homology to bacterial sulfur-transfer enzymes and the ability to function in sulfur transfer.

Interactions and regulation (reference wiring, genes placed by orthology)
* iscS activates sseA/rhdA.
* iscS activates PKB_2166 [tusA]/PKB_4181 [tusA].
* PKB_2166 [tusA]/PKB_4181 [tusA] activates tusD.
* tusD activates PKB_3364 [tusC] and PKB_3366 [tusE].
* PKB_3366 [tusE] activates mnmA by binding.
* PKB_0972 [moaD]/PKB_2194 [moaD] binds moeB.
* PKB_0972 [moaD]/PKB_2194 [moaD] activates moae1.
* iscS activates moeB.
* PKB_3365 [tusB] activates PKB_3364 [tusC].
* iscS activates thiI.

Genes
* iscS (PKB_1038): Cysteine desulfurase [K04487; EC 2.8.1.7]
* sseA (PKB_4053): putative 3-mercaptopyruvate sulfurtransferase [K01011; EC 2.8.1.1, 2.8.1.2]
* rhdA (PKB_5268): Thiosulfate sulfurtransferase [K01011; EC 2.8.1.1, 2.8.1.2]
* PKB_2166: hypothetical protein [K04085; EC 2.8.1.-]
* PKB_4181: hypothetical protein [K04085; EC 2.8.1.-]
* PKB_3365: hypothetical protein [K07237]
* PKB_3364: Conserved hypothetical protein [K07236]
* tusD (PKB_3363): Sulfurtransferase TusD homolog [K07235; EC 2.8.1.-]
* PKB_3366: Conserved hypothetical protein [K11179; EC 2.8.1.-]
* mnmA (PKB_3385): tRNA-specific 2-thiouridylase MnmA [K00566; EC 2.8.1.13]
* moae1 (PKB_0973): Molybdopterin synthase catalytic subunit [K03635; EC 2.8.1.12]
* PKB_3725: molybdenum cofactor synthesis domain-containing protein [K03639; EC 4.1.99.22]
* moaA2 (PKB_1796): Molybdenum cofactor biosynthesis protein A 2 [K03639; EC 4.1.99.22]
* moaA1 (PKB_0985): Molybdenum cofactor biosynthesis protein A 1 [K03639; EC 4.1.99.22]
* PKB_0972: hypothetical protein [K03636]
* PKB_2194: hypothetical protein [K03636]
* moeB (PKB_0863): Molybdopterin-synthase adenylyltransferase [K21029; EC 2.7.7.80]
* moaC (PKB_0971): Molybdenum cofactor biosynthesis protein C [K03637; EC 4.6.1.17]
* moaB (PKB_3804): Molybdenum cofactor biosynthesis protein B [K03638; EC 2.7.7.75]
* moaB1 (PKB_0974): MoaB1 [K03638; EC 2.7.7.75]
* thiI (PKB_5410): tRNA sulfurtransferase [K03151; EC 2.8.1.4]
* PKB_0399: hypothetical protein [K03154]
